# Biotin metabolism - Clavibacter phaseoli
KEGG pathway cpha00780
Organism: Clavibacter phaseoli (Prokaryotes > Bacteria > Actinomycetota > Clavibacter)
The steps and any description are KEGG's general ones. This genome's genes are matched to them by orthology.
Class: Metabolism > Metabolism of cofactors and vitamins

[Reactions]
  Malonyl-[acp] methyl ester => 3-Ketoglutaryl-[acp] methyl ester. Malonyl-[acp] methyl ester + Malonyl-[acyl-carrier protein] <=> 3-Ketoglutaryl-[acp] methyl ester + CO2 + Acyl-carrier protein (R10115, EC 2.3.1.179). Catalysed by 3-oxoacyl-[acyl-carrier-protein] synthase II: FGI33_05080.
  3-Ketoglutaryl-[acp] methyl ester => 3-Hydroxyglutaryl-[acp] methyl ester. 3-Ketoglutaryl-[acp] methyl ester + NADPH + H+ <=> 3-Hydroxyglutaryl-[acp] methyl ester + NADP+ (R10116, EC 1.1.1.100). Catalysed by 3-oxoacyl-[acyl-carrier protein] reductase: FGI33_04165, FGI33_04535, FGI33_05185.
  Glutaryl-[acp] methyl ester => 3-Ketopimeloyl-[acp] methyl ester. Glutaryl-[acp] methyl ester + Malonyl-[acyl-carrier protein] <=> 3-Ketopimeloyl-[acp] methyl ester + CO2 + Acyl-carrier protein (R10119, EC 2.3.1.179). Catalysed by 3-oxoacyl-[acyl-carrier-protein] synthase II: FGI33_05080.
  3-Ketopimeloyl-[acp] methyl ester => 3-Hydroxypimeloyl-[acp] methyl ester. 3-Ketopimeloyl-[acp] methyl ester + NADPH + H+ <=> 3-Hydroxypimeloyl-[acp] methyl ester + NADP+ (R10120, EC 1.1.1.100). Catalysed by 3-oxoacyl-[acyl-carrier protein] reductase: FGI33_04165, FGI33_04535, FGI33_05185.
  Biotin => Biotinyl-5'-AMP. ATP + Biotin <=> Diphosphate + Biotinyl-5'-AMP (R01074, EC 6.3.4.15). Catalysed by BirA family transcriptional regulator, biotin operon repressor / biotin---[acetyl-CoA-carboxylase] ligase: FGI33_08295.
  Biotinyl-5'-AMP => Holo-[carboxylase]. Biotinyl-5'-AMP + Apo-[carboxylase] <=> AMP + Holo-[carboxylase] (R05145, EC 6.3.4.15). Catalysed by BirA family transcriptional regulator, biotin operon repressor / biotin---[acetyl-CoA-carboxylase] ligase: FGI33_08295.
